UMP biosynthesis via de novo pathway in Edaphosphingomonas fennica

Class: Pyrimidine metabolism. Proteins placed by automatic annotation (unreviewed entries).

Sub-pathway: (S)-dihydroorotate from bicarbonate
Step 1 of 3: carbamoyl-phosphate synthase (glutamine-hydrolyzing) (EC 6.3.5.5); glutaminase (EC 3.5.1.2). Genes: carA (CV103_07655, A0A2T4I4L2)
  hydrogencarbonate + L-glutamine + 2 ATP + H2O = carbamoyl phosphate + L-glutamate + 2 ADP + phosphate + 2 H(+) [RHEA:18633]
  L-glutamine + H2O = L-glutamate + NH4(+) [RHEA:15889]
Step 1 of 3: carbamoyl-phosphate synthase (glutamine-hydrolyzing) (EC 6.3.5.5); carbamoyl-phosphate synthase (ammonia) (EC 6.3.4.16). Genes: carB (CV103_07645, A0A2T4I4L4)
  hydrogencarbonate + L-glutamine + 2 ATP + H2O = carbamoyl phosphate + L-glutamate + 2 ADP + phosphate + 2 H(+) [RHEA:18633]
  hydrogencarbonate + NH4(+) + 2 ATP = carbamoyl phosphate + 2 ADP + phosphate + 2 H(+) [RHEA:18029]
Step 2 of 3: aspartate carbamoyltransferase (EC 2.1.3.2). Genes: pyrB (CV103_07625, A0A2T4I4T7)
  carbamoyl phosphate + L-aspartate = N-carbamoyl-L-aspartate + phosphate + H(+) [RHEA:20013]

Sub-pathway: orotate from (S)-dihydroorotate (quinone route)
Step 1 of 1: dihydroorotate dehydrogenase (quinone) (EC 1.3.5.2). Genes: pyrD (CV103_15885, A0A2T4HQF2)
  (S)-dihydroorotate + a quinone = orotate + a quinol [RHEA:30187]

Sub-pathway: UMP from orotate
Step 1 of 2: orotate phosphoribosyltransferase (EC 2.4.2.10). Genes: pyrE (CV103_08380, A0A2T4I4B3)
  orotidine 5'-phosphate + diphosphate = orotate + 5-phospho-alpha-D-ribose 1-diphosphate [RHEA:10380]
Step 2 of 2: orotidine-5'-phosphate decarboxylase (EC 4.1.1.23). Genes: pyrF (CV103_16780, A0A2T4HPE4)
  orotidine 5'-phosphate + H(+) = UMP + CO2 [RHEA:11596]
